Organism: Kribbella caucasensis. Proteins placed by automatic annotation (unreviewed entries).

Sub-pathway: FAD from FMN
Step 1 of 1: FAD synthase (EC 2.7.7.2); riboflavin kinase (EC 2.7.1.26). Genes: EV643_105134 (A0A4R6KK21)
  FMN + ATP + H(+) = FAD + diphosphate [RHEA:17237]
  riboflavin + ATP = FMN + ADP + H(+) [RHEA:14357]

Pathway: FAD biosynthesis (cofactor biosynthesis) in Kribbella caucasensis.
